NAD(+) biosynthesis in Microbispora bryophytorum

Class: Cofactor biosynthesis. Proteins placed by automatic annotation (unreviewed entries).

Sub-pathway: iminoaspartate from L-aspartate (oxidase route)
Step 1 of 1: L-aspartate oxidase (EC 1.4.3.16); nicotinate-nucleotide diphosphorylase (carboxylating) (EC 2.4.2.19). Genes: GCM10011574_68680 (A0A8H9LHA1)
  L-aspartate + O2 = iminosuccinate + H2O2 [RHEA:25876]
  nicotinate beta-D-ribonucleotide + CO2 + diphosphate = quinolinate + 5-phospho-alpha-D-ribose 1-diphosphate + 2 H(+) [RHEA:12733]

Sub-pathway: nicotinate D-ribonucleotide from nicotinate
Step 1 of 1: nicotinate phosphoribosyltransferase (EC 6.3.4.21). Genes: GCM10011574_44780 (A0A8H9H549)
  5-phospho-alpha-D-ribose 1-diphosphate + nicotinate + ATP + H2O = nicotinate beta-D-ribonucleotide + ADP + phosphate + diphosphate [RHEA:36163]

Sub-pathway: deamido-NAD(+) from nicotinate D-ribonucleotide
Step 1 of 1: nicotinate-nucleotide adenylyltransferase (EC 2.7.7.18). Genes: nadD (GCM10011574_57820, A0A8H9H473)
  nicotinate beta-D-ribonucleotide + ATP + H(+) = deamido-NAD(+) + diphosphate [RHEA:22860]

Sub-pathway: NAD(+) from deamido-NAD(+) (L-Gln route)
Step 1 of 1: NAD(+) synthase (glutamine-hydrolyzing) (EC 6.3.5.1). Genes: nadE (GCM10011574_28310, A0A8H9LA54)
  deamido-NAD(+) + L-glutamine + ATP + H2O = L-glutamate + AMP + diphosphate + NAD(+) + H(+) [RHEA:24384]

Sub-pathway: quinolinate from L-kynurenine
Step 2 of 3: kynureninase (EC 3.7.1.3). Genes: kynU (GCM10011574_62570, A0A8H9H9X0)
  3-hydroxy-L-kynurenine + H2O = 3-hydroxyanthranilate + L-alanine + H(+) [RHEA:25143]
  L-kynurenine + H2O = anthranilate + L-alanine + H(+) [RHEA:16813]

Sub-pathway: quinolinate from iminoaspartate
Step 1 of 1: quinolinate synthase (EC 2.5.1.72). Genes: nadA (GCM10011574_28810, A0A8H9GZ54)
  iminosuccinate + dihydroxyacetone phosphate = quinolinate + phosphate + 2 H2O + H(+) [RHEA:25888]
